Organism: Sphingobium jiangsuense. Proteins placed by automatic annotation (unreviewed entries).

Sub-pathway: UDP-N-acetyl-alpha-D-glucosamine from N-acetyl-alpha-D-glucosamine 1-phosphate
Step 1 of 1: UDP-N-acetylglucosamine diphosphorylase (EC 2.7.7.23); glucosamine-1-phosphate N-acetyltransferase (EC 2.3.1.157). Genes: glmU (GGR43_003234, A0A7W6BRK8)
  N-acetyl-alpha-D-glucosamine 1-phosphate + UTP + H(+) = UDP-N-acetyl-alpha-D-glucosamine + diphosphate [RHEA:13509]
  alpha-D-glucosamine 1-phosphate + acetyl-CoA = N-acetyl-alpha-D-glucosamine 1-phosphate + CoA + H(+) [RHEA:13725]

Pathway: UDP-N-acetyl-alpha-D-glucosamine biosynthesis (nucleotide-sugar biosynthesis) in Sphingobium jiangsuense.
